# RNA biosynthesis > RNA polymerase II-dependent transcription > transcription co-activation > SAGA complex > HAT histone acetyltransferase module > component ADA3

Organism: Brassica rapa
Source: MapMan bin assignment (PLAZA 5.0)

Genes assigned to this bin (5):
BraA07t27932Z, BraA03t14979Z, BraA01t00785Z, BraA07t29358Z, BraA03t14978Z

Identifier: 15.3.4.3.1.3
Parent bin: RNA biosynthesis > RNA polymerase II-dependent transcription > transcription co-activation > SAGA complex > HAT histone acetyltransferase module
